# MAPK signaling pathway - yeast - Blastomyces gilchristii
KEGG pathway bgh04011
Organism: Blastomyces gilchristii (Eukaryotes > Fungi > Ascomycetes > Eurotiomycetes)
Projected from a reference pathway through KEGG orthologs, so not all of it need apply to this organism.
Class: Environmental Information Processing > Signal transduction

Interactions and regulation (reference wiring, genes placed by orthology):
  Key: -> activation, -| inhibition, => induced expression, =| repressed expression, --- binding, -+- dissociation, ..> indirect effect, -/- lost interaction, ... state change.
  BDBG_02594 [CSNK1] -| BDBG_06628 [STE2]; BDBG_08467 [STE3] (phosphorylation)
  BDBG_02375 [NEDD4] -| BDBG_06628 [STE2]; BDBG_08467 [STE3] (ubiquitination)
  BDBG_16224 [RGA1_2] -| BDBG_08037 [CDC42]
  BDBG_08037 [CDC42] -> the complex of BDBG_04332 [PAK1] + BDBG_08527 [CLA4]; BDBG_07690 [BNI1]
  BDBG_07169 [BEM1] --- BDBG_08037 [CDC42]; the complex of BDBG_04332 [PAK1] + BDBG_08527 [CLA4]; BDBG_07213 [CDC24]
  BDBG_07213 [CDC24] -> BDBG_08037 [CDC42]
  BDBG_04332 [PAK1] -> BDBG_03667 [STE11] (phosphorylation)
  BDBG_03667 [STE11] -> BDBG_08946 [STE7] (phosphorylation)
  BDBG_08946 [STE7] -> BDBG_00306 [ERK] (phosphorylation)
  BDBG_00306 [ERK] -> BDBG_07690 [BNI1]; BDBG_03851 [STE12] (phosphorylation)
  BDBG_03851 [STE12] --- BDBG_06905 [MCM1]
  BDBG_08357 [STE50] --- BDBG_03667 [STE11]
  BDBG_09151 [PTP2_3] -| BDBG_00306 [ERK] (dephosphorylation)
  BDBG_04945 [MSG5] -| BDBG_00306 [ERK] (dephosphorylation)
  the complex of BDBG_09031 [GNG] + BDBG_07809 [GNB1] -> the complex of BDBG_04332 [PAK1] + BDBG_08527 [CLA4]
  BDBG_02947 [PDPK1] -> BDBG_07803 [PRKCA] (phosphorylation)
  BDBG_07803 [PRKCA] -> BDBG_02876 [BCK1] (phosphorylation)
  BDBG_02876 [BCK1] -> BDBG_05031 [MKK1_2] (phosphorylation)
  BDBG_05031 [MKK1_2] -> BDBG_04935 [MAPK7] (phosphorylation)
  BDBG_04935 [MAPK7] -> BDBG_01934 [RLM1] (phosphorylation)
  BDBG_04935 [MAPK7] -| BDBG_03364 [MIH1] (indirect effect)
  BDBG_03364 [MIH1] -> the complex of BDBG_03401 [CDC28] + BDBG_05894 [CLB2] (dephosphorylation)
  BDBG_01934 [RLM1] => BDBG_00352 [1,3-beta-glucan synthase]
  BDBG_09151 [PTP2_3] -| BDBG_04935 [MAPK7] (dephosphorylation)
  BDBG_04945 [MSG5] -| BDBG_04935 [MAPK7] (dephosphorylation)
  BDBG_00386 [WSC] -> BDBG_01142 [ROM1_2]
  BDBG_01142 [ROM1_2] -> BDBG_02597 [RHOA]/BDBG_06504 [RHOA]
  BDBG_02597 [RHOA]/BDBG_06504 [RHOA] -> BDBG_07803 [PRKCA]; BDBG_07690 [BNI1]
  BDBG_00714 [SAC7] -| BDBG_02597 [RHOA]/BDBG_06504 [RHOA]
  BDBG_00947 [SHO1] -> BDBG_08037 [CDC42]
  BDBG_00947 [SHO1] --- BDBG_03667 [STE11]; BDBG_08357 [STE50]; BDBG_07546 [PBS2]
  BDBG_08037 [CDC42] -> the complex of BDBG_08527 [CLA4] + BDBG_04332 [PAK1]
  BDBG_08037 [CDC42] --- BDBG_08357 [STE50]
  the complex of BDBG_08527 [CLA4] + BDBG_04332 [PAK1] -> BDBG_03667 [STE11] (phosphorylation)
  BDBG_03667 [STE11] -> BDBG_07546 [PBS2] (phosphorylation)
  BDBG_07546 [PBS2] -> BDBG_02919 [P38]/BDBG_03794 [P38] (phosphorylation)
  BDBG_02919 [P38]/BDBG_03794 [P38] -| BDBG_06310 [SKO1]; the complex of BDBG_06933 [HSL1] + BDBG_01016 [PRMT5] (phosphorylation)
  BDBG_06310 [SKO1] -> the complex of BDBG_05700 [SSN6] + BDBG_09414 [TUP1]
  the complex of BDBG_06933 [HSL1] + BDBG_01016 [PRMT5] -| BDBG_08207 [SWE1]
  BDBG_08207 [SWE1] -| the complex of BDBG_03401 [CDC28] + BDBG_05894 [CLB2] (phosphorylation)
  BDBG_05216 [OPY2] --- BDBG_08357 [STE50]
  BDBG_02313 [YPD1] -| BDBG_00944 [SSK1] (phosphorylation)
  BDBG_00944 [SSK1] -> BDBG_00246 [SSK2] (phosphorylation)
  BDBG_00246 [SSK2] -> BDBG_07546 [PBS2] (phosphorylation)
  BDBG_08323 [PTC1] -| BDBG_02919 [P38]/BDBG_03794 [P38] (dephosphorylation)
  BDBG_09151 [PTP2_3] -| BDBG_02919 [P38]/BDBG_03794 [P38] (dephosphorylation)
  BDBG_00947 [SHO1] -> BDBG_07213 [CDC24]
  BDBG_08037 [CDC42] -> BDBG_04332 [PAK1]; BDBG_01795 [YWHAE]/BDBG_04687 [YWHAE]
  BDBG_01795 [YWHAE]/BDBG_04687 [YWHAE] -> BDBG_04332 [PAK1]
  BDBG_08357 [STE50] -> BDBG_03667 [STE11]
  BDBG_05216 [OPY2] -> BDBG_08357 [STE50]

Genes:
  BDBG_06628: pheromone alpha factor receptor, variant [K11213]
  BDBG_08467: a-pheromone receptor PreA [K04627]
  BDBG_02594: CK1/CK1/CK1-G protein kinase [K02218; EC 2.7.11.1]
  BDBG_02375: E3 ubiquitin-protein ligase hulA [K10591; EC 2.3.2.26]
  BDBG_07809: guanine nucleotide-binding protein subunit beta [K04536]
  BDBG_09031: guanine nucleotide-binding protein subunit gamma [K07973]
  BDBG_07347: developmental regulator FlbA [K19838]
  BDBG_07213: rho guanyl nucleotide exchange factor [K11236]
  BDBG_08037: cell division control protein 42 [K04393]
  BDBG_16224: uncharacterized protein [K19839]
  BDBG_07169: bud emergence protein 1 [K11237]
  BDBG_04332: STE/STE20/PAKA protein kinase [K04409; EC 2.7.11.1]
  BDBG_08527: STE/STE20/PAKA protein kinase [K19833; EC 2.7.11.1]
  BDBG_07690: cytokinesis protein [K11238]
  BDBG_03667: STE/STE11 protein kinase [K11228; EC 2.7.11.25]
  BDBG_08357: protein kinase regulator Ste50 [K19841]
  BDBG_08946: STE/STE7/MEK1 protein kinase [K11226; EC 2.7.12.2]
  BDBG_00306: CMGC/MAPK protein kinase [K04371; EC 2.7.11.24]
  BDBG_09151: protein tyrosine phosphatase [K19806; EC 3.1.3.48]
  BDBG_04945: protein-tyrosine phosphatase [K11240; EC 3.1.3.48]
  BDBG_03851: transcription factor STE12 [K11215]
  BDBG_06905: MADS-box transcription factor, other eukaryote [K12412]
  BDBG_03401: CMGC/CDK/CDC2 protein kinase [K04563; EC 2.7.11.22]
  BDBG_00386: WSC domain-containing protein [K11244]
  BDBG_01142: rho guanyl nucleotide exchange factor [K19842]
  BDBG_01676: phosphatidylinositol 4-kinase [K00888; EC 2.7.1.67]
  BDBG_06771: 1-phosphatidylinositol-4-phosphate 5-kinase [K00889; EC 2.7.1.68]
  BDBG_02597: GTP-binding protein rhoA [K04513]
  BDBG_06504: GTP-binding protein rhoC [K04513]
  BDBG_00714: rho GTPase activator [K19845]
  BDBG_07803: AGC/PKC protein kinase [K02677; EC 2.7.11.13]
  BDBG_02947: AGC/PDK1 protein kinase [K06276; EC 2.7.11.1]
  BDBG_02876: STE/STE11/BCK1 protein kinase [K11229; EC 2.7.11.25]
  BDBG_05031: STE/STE7/MKK protein kinase [K08294; EC 2.7.12.2]
  BDBG_04935: CMGC/MAPK protein kinase [K04464; EC 2.7.11.24]
  BDBG_01934: MADS-box transcription factor, other eukaryote [K09265]
  BDBG_00352: 1,3-beta-glucan synthase component FKS1 [K00706; EC 2.4.1.34]
  BDBG_03364: M-phase inducer tyrosine phosphatase [K02555; EC 3.1.3.48]
  BDBG_05894: G2/mitotic-specific cyclin-B [K23469]
  BDBG_00947: SHO1 osmosensor [K11246]
  BDBG_05216: uncharacterized protein [K19850]
  BDBG_02313: osomolarity two-component system, phosphorelay intermediate protein YPD1, variant 2 [K11232]
  BDBG_00944: osomolarity two-component system, response regulator SSK1 [K11233]
  BDBG_00246: STE/STE11/SSK protein kinase [K11230; EC 2.7.11.25]
  BDBG_07546: STE/STE7 protein kinase [K11227; EC 2.7.12.2]
  BDBG_02919: CMGC/MAPK/P38 protein kinase [K04441; EC 2.7.11.24]
  BDBG_03794: CMGC/MAPK/P38 protein kinase [K04441; EC 2.7.11.24]
  BDBG_08323: protein phosphatase [K19704; EC 3.1.3.16]
  BDBG_03413: glycerol-3-phosphate dehydrogenase [NAD+] [K00006; EC 1.1.1.8]
  BDBG_05307: catalase A [K03781; EC 1.11.1.6]
  BDBG_07107: catalase [K03781; EC 1.11.1.6]
  BDBG_08680: catalase B, variant 1 [K03781; EC 1.11.1.6]
  BDBG_06310: activating transcription factor, other eukaryote [K09051]
  BDBG_05700: glucose repression mediator protein [K06665]
  BDBG_09414: glucose repression regulatory protein TUP1 [K06666]
  BDBG_06933: CAMK/CAMKL/GIN4 protein kinase [K02515; EC 2.7.11.-]
  BDBG_01016: protein arginine N-methyltransferase 5 [K02516; EC 2.1.1.320]
  BDBG_08207: WEE protein kinase [K03114; EC 2.7.11.1]
  BDBG_01795: 14-3-3 family protein [K06630]
  BDBG_04687: 14-3-3 family protein [K06630]
